MapMan bin: Cytoskeleton organisation > actin and tubulin folding > CCT chaperonin folding complex > subunit delta (CCT4)
Species: Zoysia japonica ssp. nagirizaki
Database: MapMan bin assignment (PLAZA 5.0)
Identifier: 20.3.1.4
Parent bin: Cytoskeleton organisation > actin and tubulin folding > CCT chaperonin folding complex

Genes assigned to this bin (2):
- Zjn_sc00017.1.g06260.1.sm.mkhc
- Zjn_sc00020.1.g04340.1.sm.mkhc
